Organism: Zea mays
Source: MapMan bin assignment (MapMan store resource 537)

Component uS2m (3):
- grmzm5g851130
- q6r996
- q6r9a6

Component uS11m (1):
LOC100282151

Component uS12m (2):
- q6r9f5
- grmzm5g881135

Component uS13c or uS13m (2):
grmzm5g887290, q6r9d3

Component uS14m (2):
LOC100216648 Zm00001d049649

Component uS15m (2):
- LOC100273039 (S15/NS1 RNA-binding protein)
- Zm00001d052009

Component bS16m (1):
LOC100273480

Component uS17m (2):
- LOC100194399 (30S ribosomal protein S17, chloroplastic)
- LOC100283761 (30S ribosomal protein S17-like)

Component bS18m (2):
LOC100191266, LOC100274313

Component uS19m (3):
LOC100276267, LOC100303826, Zm00001d007583

Component bS21m or bS21c (2):
- LOC100277200 (uncharacterized LOC100277200)
- LOC100191958 (30S ribosomal protein S21-like)

Component uS3m (2):
grmzm5g861791, q6r978

Component mS22 (1):
LOC100501202

Component mS23 (3):
- LOC100276754 (uncharacterized LOC100276754)
- Zm00001d002886
- Zm00001d002887

Component mS29 (1):
- LOC100384409 (mitochondrial 28S ribosomal protein S29-related)

Component mS33 (1):
- LOC100277572 (uncharacterized LOC100277572)

Component mS34 (3):
- Zm00001d041187
- LOC103645763 (uncharacterized LOC103645763)
- LOC100278442 (uncharacterized LOC100278442)

Component mS35 (1):
- LOC100277624 (Ribosomal protein S24/S35 mitochondrial)

Component mS47 (1):
LOC100382650

Component mS76 (1):
LOC100273462

Component mS77 (1):
LOC100191497

Component mS78/mS79 (5):
Zm00001d014711, LOC103636586, LOC100383318, LOC100191780, LOC100273462

Component uS4m (3):
grmzm5g849223 q6r9n5 Zm00001d004058

Component mS80 (1):
LOC100276004

Component mS81 (2):
LOC100193771, LOC100303930

Component mS82 (1):
LOC101202700

Component mS83 (1):
- LOC100283187 (adenyl cyclase)

Component mS84 (5):
- LOC100216913 (uncharacterized LOC100216913)
- LOC109939341 (uncharacterized LOC109939341)
- Zm00001d012323
- Zm00001d035265
- Zm00001d037647

Component mS86 (1):
- LOC100192898 (uncharacterized LOC100192898)

Component mS87 (2):
- LOC100274728 (uncharacterized LOC100274728)
- LOC100277329 (uncharacterized LOC100277329)

Component bTHXm (2):
LOC100286363, LOC103633079

Component uS5m (1):
- LOC100281473 (uncharacterized LOC100281473)

Component uS6m (1):
- LOC100276559 (uncharacterized LOC100276559)

Component uS7m (2):
grmzm5g890451, q6r9a4

Component uS8m (1):
LOC100285614

Component uS9m (1):
LOC103643027

Component uS10m (2):
LOC100282480, LOC541869

MapMan bin: Protein biosynthesis > organelle machinery > mitochondrial ribosome biogenesis > small ribosomal subunit proteome
Identifier: 17.6.1.3
Parent bin: Protein biosynthesis > organelle machinery > mitochondrial ribosome biogenesis
Child terms with annotated genes: Protein biosynthesis > organelle machinery > mitochondrial ribosome biogenesis > small ribosomal subunit proteome > component uS2m (3); Protein biosynthesis > organelle machinery > mitochondrial ribosome biogenesis > small ribosomal subunit proteome > component uS11m (1); Protein biosynthesis > organelle machinery > mitochondrial ribosome biogenesis > small ribosomal subunit proteome > component uS12m (2); Protein biosynthesis > organelle machinery > mitochondrial ribosome biogenesis > small ribosomal subunit proteome > component uS13c or uS13m (2); Protein biosynthesis > organelle machinery > mitochondrial ribosome biogenesis > small ribosomal subunit proteome > component uS14m (2); Protein biosynthesis > organelle machinery > mitochondrial ribosome biogenesis > small ribosomal subunit proteome > component uS15m (2); Protein biosynthesis > organelle machinery > mitochondrial ribosome biogenesis > small ribosomal subunit proteome > component bS16m (1); Protein biosynthesis > organelle machinery > mitochondrial ribosome biogenesis > small ribosomal subunit proteome > component uS17m (2); Protein biosynthesis > organelle machinery > mitochondrial ribosome biogenesis > small ribosomal subunit proteome > component bS18m (2); Protein biosynthesis > organelle machinery > mitochondrial ribosome biogenesis > small ribosomal subunit proteome > component uS19m (3); Protein biosynthesis > organelle machinery > mitochondrial ribosome biogenesis > small ribosomal subunit proteome > component bS21m or bS21c (2); Protein biosynthesis > organelle machinery > mitochondrial ribosome biogenesis > small ribosomal subunit proteome > component uS3m (2); Protein biosynthesis > organelle machinery > mitochondrial ribosome biogenesis > small ribosomal subunit proteome > component mS22 (1); Protein biosynthesis > organelle machinery > mitochondrial ribosome biogenesis > small ribosomal subunit proteome > component mS23 (3); Protein biosynthesis > organelle machinery > mitochondrial ribosome biogenesis > small ribosomal subunit proteome > component mS29 (1); Protein biosynthesis > organelle machinery > mitochondrial ribosome biogenesis > small ribosomal subunit proteome > component mS33 (1); Protein biosynthesis > organelle machinery > mitochondrial ribosome biogenesis > small ribosomal subunit proteome > component mS34 (3); Protein biosynthesis > organelle machinery > mitochondrial ribosome biogenesis > small ribosomal subunit proteome > component mS35 (1); Protein biosynthesis > organelle machinery > mitochondrial ribosome biogenesis > small ribosomal subunit proteome > component mS47 (1); Protein biosynthesis > organelle machinery > mitochondrial ribosome biogenesis > small ribosomal subunit proteome > component mS76 (1); Protein biosynthesis > organelle machinery > mitochondrial ribosome biogenesis > small ribosomal subunit proteome > component mS77 (1); Protein biosynthesis > organelle machinery > mitochondrial ribosome biogenesis > small ribosomal subunit proteome > component mS78/mS79 (5); Protein biosynthesis > organelle machinery > mitochondrial ribosome biogenesis > small ribosomal subunit proteome > component uS4m (3); Protein biosynthesis > organelle machinery > mitochondrial ribosome biogenesis > small ribosomal subunit proteome > component mS80 (1); Protein biosynthesis > organelle machinery > mitochondrial ribosome biogenesis > small ribosomal subunit proteome > component mS81 (2); Protein biosynthesis > organelle machinery > mitochondrial ribosome biogenesis > small ribosomal subunit proteome > component mS82 (1); Protein biosynthesis > organelle machinery > mitochondrial ribosome biogenesis > small ribosomal subunit proteome > component mS83 (1); Protein biosynthesis > organelle machinery > mitochondrial ribosome biogenesis > small ribosomal subunit proteome > component mS84 (5); Protein biosynthesis > organelle machinery > mitochondrial ribosome biogenesis > small ribosomal subunit proteome > component mS86 (1); Protein biosynthesis > organelle machinery > mitochondrial ribosome biogenesis > small ribosomal subunit proteome > component mS87 (2); Protein biosynthesis > organelle machinery > mitochondrial ribosome biogenesis > small ribosomal subunit proteome > component bTHXm (2); Protein biosynthesis > organelle machinery > mitochondrial ribosome biogenesis > small ribosomal subunit proteome > component uS5m (1); Protein biosynthesis > organelle machinery > mitochondrial ribosome biogenesis > small ribosomal subunit proteome > component uS6m (1); Protein biosynthesis > organelle machinery > mitochondrial ribosome biogenesis > small ribosomal subunit proteome > component uS7m (2); Protein biosynthesis > organelle machinery > mitochondrial ribosome biogenesis > small ribosomal subunit proteome > component uS8m (1); Protein biosynthesis > organelle machinery > mitochondrial ribosome biogenesis > small ribosomal subunit proteome > component uS9m (1); Protein biosynthesis > organelle machinery > mitochondrial ribosome biogenesis > small ribosomal subunit proteome > component uS10m (2)
